Phosphatidylglycerol biosynthesis in Colletotrichum salicis

Class: Phospholipid metabolism. Proteins placed by automatic annotation (unreviewed entries).

Sub-pathway: phosphatidylglycerol from CDP-diacylglycerol
Step 1 of 2: CDP-diacylglycerol--glycerol-3-phosphate 1-phosphatidyltransferase (EC 2.7.8.5). Genes: CSAL01_04449 (A0A135SWQ9)
  a CDP-1,2-diacyl-sn-glycerol + sn-glycerol 3-phosphate = a 1,2-diacyl-sn-glycero-3-phospho-(1'-sn-glycero-3'-phosphate) + CMP + H(+) [RHEA:12593]
